Biosynthesis of unsaturated fatty acids - Mycolicibacillus parakoreensis
KEGG pathway mpak01040
Organism: Mycolicibacillus parakoreensis (Prokaryotes > Bacteria > Actinomycetota > Mycolicibacillus)
Projected from a reference pathway through KEGG orthologs, so not all of it need apply to this organism.
Only part of this genome's gene assignments is listed here.
Class: Metabolism > Lipid metabolism

[Reactions]
(6Z,9Z,12Z,15Z,18Z,21Z)-Tetracosahexaenoyl-CoA => (2E,6Z,9Z,12Z,15Z,18Z,21Z)-Tetracosaheptaenoyl-CoA. (6Z,9Z,12Z,15Z,18Z,21Z)-Tetracosahexaenoyl-CoA + Oxygen <=> (2E,6Z,9Z,12Z,15Z,18Z,21Z)-Tetracosaheptaenoyl-CoA + Hydrogen peroxide (R07934, EC 1.3.3.6). Catalysed by acyl-CoA oxidase: MIU77_06375.
(6Z,9Z,12Z,15Z,18Z)-Tetracosapentaenoyl-CoA => (2E,6Z,9Z,12Z,15Z,18Z)-Tetracosahexaenoyl-CoA. (6Z,9Z,12Z,15Z,18Z)-Tetracosapentaenoyl-CoA + Oxygen <=> (2E,6Z,9Z,12Z,15Z,18Z)-Tetracosahexaenoyl-CoA + Hydrogen peroxide (R07950, EC 1.3.3.6). Catalysed by acyl-CoA oxidase: MIU77_06375.
Octadecanoyl-[acyl-carrier protein] => Oleoyl-[acyl-carrier protein]. Octadecanoyl-[acyl-carrier protein] + 2 Reduced ferredoxin + Oxygen + 2 H+ <=> Oleoyl-[acyl-carrier protein] + 2 Oxidized ferredoxin + 2 H2O (R03370, EC 1.14.19.2). Catalysed by acyl-[acyl-carrier protein] desaturase: MIU77_04335.
